ecMitoYeast_batch (mitoYeast-GEM): Biotin metabolism
Organism: Saccharomyces cerevisiae S288C
11 reactions and 6 genes.

reaction | equation | compartment | EC | gene rule | PMID
r_0109No1: acetyl-CoA carboxylase, reaction (No1) | acetyl-CoA + ATP + bicarbonate + 8.5022e-06 holo_prot_Q00955 → ADP + H+ + malonyl-CoA + phosphate | cytoplasm | - | ACC1 | -
r_2142No1: B-ketoacyl-ACP synthase (acetoacetyl-ACP) (No1) | acetyl-ACP + carboxyacetyl-ACP + H+ + 5.0413e-07 holo_prot_P32463 + 5.0413e-07 holo_prot_P39525 → carbon dioxide + ACP1 + acetoacetyl-ACP | mitochondrion | - | CEM1 and ACP1 | -
r_2145No1: 3-oxoacyl-ACP reductase (3-hydroxybutanoyl-ACP) (No1) | H+ + NADPH + acetoacetyl-ACP + 2.3641e-06 holo_prot_P35731 → NADP(+) + 3-hydroxybutanoyl-ACP | mitochondrion | - | OAR1 | -
r_2143No1: B-ketoacyl-ACP synthase (3-oxo-hexanoyl-ACP) (No1) | carboxyacetyl-ACP + H+ + butanoyl-ACP + 5.0413e-07 holo_prot_P32463 + 5.0413e-07 holo_prot_P39525 → carbon dioxide + ACP1 + 3-oxo-hexanoyl-ACP | mitochondrion | - | CEM1 and ACP1 | -
r_2146No1: 3-oxoacyl-ACP reductase (3-hydroxyhexanoyl-ACP) (No1) | H+ + NADPH + 3-oxo-hexanoyl-ACP + 2.3641e-06 holo_prot_P35731 → NADP(+) + 3-hydroxyhexanoyl-ACP | mitochondrion | - | OAR1 | -
r_2144No1: B-ketoacyl-ACP synthase (3-oxo-octanoyl-ACP) (No1) | carboxyacetyl-ACP + H+ + hexanoyl-ACP + 5.0413e-07 holo_prot_P32463 + 5.0413e-07 holo_prot_P39525 → carbon dioxide + ACP1 + 3-oxo-octanoyl-ACP | mitochondrion | - | CEM1 and ACP1 | -
r_2147No1: 3-oxoacyl-ACP reductase (3-hydroxyoctanoyl-ACP) (No1) | H+ + NADPH + 3-oxo-octanoyl-ACP + 2.3641e-06 holo_prot_P35731 → NADP(+) + 3-hydroxyoctanoyl-ACP | mitochondrion | - | OAR1 | -
r_0146No1: adenosylmethionine-8-amino-7-oxononanoate transaminase (No1) | 8-amino-7-oxononanoate + S-adenosyl-L-methionine + 0.23148 holo_prot_P50277 → 7,8-diaminononanoate + S-adenosyl-4-methylthio-2-oxobutanoate | cytoplasm | - | BIO3 | -
r_0335No1: dethiobiotin synthase (No1) | 7,8-diaminononanoate + ATP + carbon dioxide + 0.19841 holo_prot_P53630 → ADP + dethiobiotin + 3 H+ + phosphate | cytoplasm | - | BIO4 | -
r_0335_REVNo1: dethiobiotin synthase (reversible) (No1) | ADP + dethiobiotin + 3 H+ + phosphate + 0.19841 holo_prot_P53630 → 7,8-diaminononanoate + ATP + carbon dioxide | cytoplasm | - | BIO4 | -
r_0146_REVNo1: adenosylmethionine-8-amino-7-oxononanoate transaminase (reversible) (No1) | 7,8-diaminononanoate + S-adenosyl-4-methylthio-2-oxobutanoate + 0.23148 holo_prot_P50277 → 8-amino-7-oxononanoate + S-adenosyl-L-methionine | cytoplasm | - | BIO3 | -